DUMP biosynthesis in Allosphingosinicella flava

Class: Pyrimidine metabolism. Proteins placed by automatic annotation (unreviewed entries).

Sub-pathway: dUMP from dCTP (dUTP route)
Step 1 of 2: dCTP deaminase (EC 3.5.4.13). Genes: dcd (IC614_05435, A0A7T2LMX2)
  dCTP + H2O + H(+) = dUTP + NH4(+) [RHEA:22680]
Step 2 of 2: dUTP diphosphatase (EC 3.6.1.23). Genes: dut (IC614_04955, A0A7T2GL92)
  dUTP + H2O = dUMP + diphosphate + H(+) [RHEA:10248]
